# One carbon pool by folate - Nipponia nippon (crested ibis)
KEGG pathway nni00670
Organism: Nipponia nippon (crested ibis) (Eukaryotes > Animals > Birds > other Neoaves)
Projected from a reference pathway through KEGG orthologs, so not all of it need apply to this organism.
Class: Metabolism > Metabolism of cofactors and vitamins

C1-unit interconversion, eukaryotes (module M00141, complete in this genome)
Step 1: Tetrahydrofolate <=> 5,10-Methylenetetrahydrofolate. 5,10-Methylenetetrahydrofolate + Glycine + H2O <=> Tetrahydrofolate + L-Serine (R00945, EC 2.1.2.1). Catalysed by glycine hydroxymethyltransferase: SHMT1 (104015125), SHMT2 (104015927).
Step 2: 5,10-Methylenetetrahydrofolate <=> 5,10-Methenyltetrahydrofolate. 5,10-Methylenetetrahydrofolate + NADP+ <=> 5,10-Methenyltetrahydrofolate + NADPH (R01220, EC 1.5.1.5). Catalysed by methylenetetrahydrofolate dehydrogenase (NADP+) / methenyltetrahydrofolate cyclohydrolase / formyltetrahydrofolate synthetase: MTHFD1 (104010143). Alternatively: 5,10-Methylenetetrahydrofolate + NAD+ <=> 5,10-Methenyltetrahydrofolate + NADH (R01218, EC 1.5.1.15). Catalysed by methylenetetrahydrofolate dehydrogenase(NAD+) / 5,10-methenyltetrahydrofolate cyclohydrolase: MTHFD2L (104015875), MTHFD2 (104019251).
Step 3: 5,10-Methenyltetrahydrofolate <=> 10-Formyltetrahydrofolate. 5,10-Methenyltetrahydrofolate + H2O <=> 10-Formyltetrahydrofolate + H+ (R01655, EC 3.5.4.9). Catalysed by methylenetetrahydrofolate dehydrogenase (NADP+) / methenyltetrahydrofolate cyclohydrolase / formyltetrahydrofolate synthetase: MTHFD1; methylenetetrahydrofolate dehydrogenase(NAD+) / 5,10-methenyltetrahydrofolate cyclohydrolase: MTHFD2L, MTHFD2.
Step 4: 10-Formyltetrahydrofolate <=> Tetrahydrofolate. Tetrahydrofolate + Formate + ATP <=> ADP + Orthophosphate + 10-Formyltetrahydrofolate (R00943, EC 6.3.4.3). Catalysed by methylenetetrahydrofolate dehydrogenase (NADP+) / methenyltetrahydrofolate cyclohydrolase / formyltetrahydrofolate synthetase: MTHFD1; monofunctional C1-tetrahydrofolate synthase, mitochondrial: MTHFD1L (104013796).

Methionine degradation (module M00035, complete in this genome)
Step 1: L-Methionine => S-Adenosyl-L-methionine. Orthophosphate + Diphosphate + S-Adenosyl-L-methionine <=> ATP + L-Methionine + H2O (R00177, EC 2.5.1.6). Catalysed by S-adenosylmethionine synthetase: MAT1A (104015130), MAT2B (104016545), 104017560, MAT2A (104023368).
Step 2: S-Adenosyl-L-methionine => S-Adenosyl-L-homocysteine. S-Adenosyl-L-methionine + DNA cytosine <=> S-Adenosyl-L-homocysteine + 5-Methylcytosine in DNA (R04858, EC 2.1.1.37). Catalysed by DNA (cytosine-5)-methyltransferase 1: DNMT1 (104018403); DNA (cytosine-5)-methyltransferase 3: DNMT3A (104015768).
Step 3: S-Adenosyl-L-homocysteine => L-Homocysteine. S-Adenosyl-L-homocysteine + H2O <=> Adenosine + L-Homocysteine (R00192, EC 3.13.2.1). Catalysed by adenosylhomocysteinase: AHCYL2 (104010505), AHCYL1 (104018415), AHCY (104019916).
Step 4: L-Serine + L-Homocysteine => L-Cystathionine. L-Serine + L-Homocysteine <=> L-Cystathionine + H2O (R01290, EC 4.2.1.22). Catalysed by cystathionine beta-synthase: 104020846, 104020847.

Betaine biosynthesis, choline => betaine (module M00555, complete in this genome)
Step 1: Choline => Betaine aldehyde. Choline + Acceptor <=> Betaine aldehyde + Reduced acceptor (R01025, EC 1.1.99.1). Catalysed by choline dehydrogenase: CHDH (104010824).
Step 2: Betaine aldehyde => Betaine. Betaine aldehyde + NAD+ + H2O <=> Betaine + NADH + 2 H+ (R02565, EC 1.2.1.8). Catalysed by aldehyde dehydrogenase family 7 member A1: ALDH7A1 (104016339). Alternatively: Betaine aldehyde + NADP+ + H2O <=> Betaine + NADPH + 2 H+ (R02566, EC 1.2.1.8). Catalysed by aldehyde dehydrogenase family 7 member A1: ALDH7A1.

Betaine metabolism, animals, betaine => glycine (module M00974, complete in this genome)
Step 1: Betaine => N,N-Dimethylglycine. Betaine + L-Homocysteine <=> N,N-Dimethylglycine + L-Methionine (R02821, EC 2.1.1.5). Catalysed by betaine-homocysteine S-methyltransferase: 104011959, 104017633.
Step 2: N,N-Dimethylglycine => Sarcosine. N,N-Dimethylglycine + Tetrahydrofolate + Electron-transferring flavoprotein <=> Sarcosine + 5,10-Methylenetetrahydrofolate + Reduced electron-transferring flavoprotein (R01565, EC 1.5.8.4). Catalysed by dimethylglycine dehydrogenase: DMGDH (104017622).
Step 3: Sarcosine => Glycine. Sarcosine + Tetrahydrofolate + Electron-transferring flavoprotein <=> Glycine + 5,10-Methylenetetrahydrofolate + Reduced electron-transferring flavoprotein (R00611, EC 1.5.8.3). Catalysed by sarcosine dehydrogenase: SARDH (104023287).

Further reactions
  L-Cystathionine => L-Cysteine. L-Cystathionine + H2O <=> L-Cysteine + Ammonia + 2-Oxobutanoate (R01001, EC 4.4.1.1). Catalysed by cystathionine gamma-lyase: CTH (104009315).
  5-Methyltetrahydrofolate <=> Tetrahydrofolate. 5-Methyltetrahydrofolate + L-Homocysteine <=> Tetrahydrofolate + L-Methionine (R00946, EC 2.1.1.13). Catalysed by 5-methyltetrahydrofolate--homocysteine methyltransferase: MTR (104011378).
  Tetrahydrofolate <=> 5,10-Methylenetetrahydrofolate. [Protein]-S8-aminomethyldihydrolipoyllysine + Tetrahydrofolate <=> Dihydrolipoylprotein + 5,10-Methylenetetrahydrofolate + Ammonia (R04125, EC 2.1.2.10). Catalysed by glycine cleavage system T protein (aminomethyltransferase): AMT (104022935).
  5,10-Methylenetetrahydrofolate => 5-Methyltetrahydrofolate. 5-Methyltetrahydrofolate + NADP+ <=> 5,10-Methylenetetrahydrofolate + NADPH + H+ (R01224, EC 1.5.1.53). Catalysed by methylenetetrahydrofolate reductase (NADPH): MTHFR (104009002).
  5,10-Methylenetetrahydrofolate <=> Dihydrofolate. dUMP + 5,10-Methylenetetrahydrofolate <=> Dihydrofolate + dTMP (R02101, EC 2.1.1.45). Catalysed by thymidylate synthase: TYMS (104018145).
  Dihydrofolate <=> Tetrahydrofolate. Tetrahydrofolate + NAD+ <=> Dihydrofolate + NADH + H+ (R00936, EC 1.5.1.3). Catalysed by dihydrofolate reductase: DHFR (104022996).
  Dihydrofolate <=> Tetrahydrofolate. Tetrahydrofolate + NADP+ <=> Dihydrofolate + NADPH + H+ (R00939, EC 1.5.1.3). Catalysed by dihydrofolate reductase: DHFR.
  5,10-Methenyltetrahydrofolate => Folinic acid. Folinic acid <=> 5,10-Methenyltetrahydrofolate + H2O (R02300, EC 2.1.2.10). Catalysed by glycine cleavage system T protein (aminomethyltransferase): AMT.
  Folinic acid => 5,10-Methenyltetrahydrofolate. ATP + Folinic acid + H+ <=> ADP + Orthophosphate + 5,10-Methenyltetrahydrofolate (R02301, EC 6.3.3.2). Catalysed by 5-formyltetrahydrofolate cyclo-ligase: MTHFS (104017093).
  5,10-Methenyltetrahydrofolate <=> 5-Formiminotetrahydrofolate. 5-Formiminotetrahydrofolate + H+ <=> 5,10-Methenyltetrahydrofolate + Ammonia (R02302, EC 4.3.1.4). Catalysed by glutamate formiminotransferase / formiminotetrahydrofolate cyclodeaminase: FTCD (104009131).
  5-Formiminotetrahydrofolate <=> Tetrahydrofolate. 5-Formiminotetrahydrofolate + L-Glutamate <=> Tetrahydrofolate + N-Formimino-L-glutamate (R02287, EC 2.1.2.5). Catalysed by glutamate formiminotransferase / formiminotetrahydrofolate cyclodeaminase: FTCD.
  5,10-Methenyltetrahydrofolate => Tetrahydrofolate. 5'-Phosphoribosylglycinamide + 5,10-Methenyltetrahydrofolate + H2O <=> 5'-Phosphoribosyl-N-formylglycinamide + Tetrahydrofolate (R04326, EC 2.1.2.2). Catalysed by phosphoribosylamine--glycine ligase / phosphoribosylglycinamide formyltransferase / phosphoribosylformylglycinamidine cyclo-ligase: GART (104020123), 104020174.
  Folinic acid => Tetrahydrofolate. Folinic acid + L-Glutamate <=> Tetrahydrofolate + N-Formyl-L-glutamate (R03189, EC 2.1.2.5). Catalysed by glutamate formiminotransferase / formiminotetrahydrofolate cyclodeaminase: FTCD.
  10-Formyltetrahydrofolate => Tetrahydrofolate. 10-Formyltetrahydrofolate + NADP+ + H2O <=> Tetrahydrofolate + CO2 + NADPH + H+ (R00941, EC 1.5.1.6). Catalysed by formyltetrahydrofolate dehydrogenase: ALDH1L2 (104013369).
  10-Formyltetrahydrofolate <=> Tetrahydrofolate. 10-Formyltetrahydrofolate + 5'-Phosphoribosylglycinamide <=> Tetrahydrofolate + 5'-Phosphoribosyl-N-formylglycinamide (R04325, EC 2.1.2.2). Catalysed by phosphoribosylamine--glycine ligase / phosphoribosylglycinamide formyltransferase / phosphoribosylformylglycinamidine cyclo-ligase: GART, 104020174.
  10-Formyltetrahydrofolate <=> Tetrahydrofolate. 10-Formyltetrahydrofolate + 1-(5'-Phosphoribosyl)-5-amino-4-imidazolecarboxamide <=> Tetrahydrofolate + 1-(5'-Phosphoribosyl)-5-formamido-4-imidazolecarboxamide (R04560, EC 2.1.2.3). Catalysed by phosphoribosylaminoimidazolecarboxamide formyltransferase / IMP cyclohydrolase: ATIC (104010135).
  Glycine + S-Adenosyl-L-methionine => Sarcosine + S-Adenosyl-L-homocysteine. S-Adenosyl-L-methionine + Glycine <=> S-Adenosyl-L-homocysteine + Sarcosine (R00367, EC 2.1.1.20). Catalysed by glycine N-methyltransferase: GNMT (104015806).
  Folate => Tetrahydrofolate. Tetrahydrofolate + 2 NAD+ <=> Folate + 2 NADH + 2 H+ (R00937, EC 1.5.1.3). Catalysed by dihydrofolate reductase: DHFR.
  Folate => Tetrahydrofolate. Tetrahydrofolate + 2 NADP+ <=> Folate + 2 NADPH + 2 H+ (R00940, EC 1.5.1.3). Catalysed by dihydrofolate reductase: DHFR.
  Folate <=> Dihydrofolate. Dihydrofolate + NAD+ <=> Folate + NADH + H+ (R02235, EC 1.5.1.3). Catalysed by dihydrofolate reductase: DHFR.
  Folate <=> Dihydrofolate. Dihydrofolate + NADP+ <=> Folate + NADPH + H+ (R02236, EC 1.5.1.3). Catalysed by dihydrofolate reductase: DHFR.

Other genes on the map
  GLDC (104021371): glycine dehydrogenase (decarboxylating), mitochondrial [K00281; EC 1.4.4.2]
  DLD (104010799): dihydrolipoyl dehydrogenase, mitochondrial [K00382; EC 1.8.1.4]
  GCSH (104014702): glycine cleavage system H protein, mitochondrial [K02437]

Modules complete in this genome
  Methionine degradation (M00035)
  C1-unit interconversion, eukaryotes (M00141)
  Cysteine biosynthesis, homocysteine + serine => cysteine (M00338)
  Betaine biosynthesis, choline => betaine (M00555)
  Glycine cleavage system (M00621)
  Betaine metabolism, animals, betaine => glycine (M00974)
